AGORA2 Campylobacter jejuni CJM1cam: genome-scale metabolic model of Campylobacter jejuni CJM1cam (version 2.01)
AGORA2 reconstructs the metabolism of human-associated microbes: drafts from KBase/ModelSEED refined with the DEMETER pipeline (Heinken et al. 2023, PMID 36658342).

The model has 990 reactions, 923 metabolites and 401 genes. Metabolites by compartment: cytosol 751, extracellular space 86, periplasm 86.

Subsystems (reactions, genes):
- Transport, periplasmatic: 177, 0
- Glycerophospholipid metabolism: 126, 11
- Fatty acid synthesis: 99, 5
- Exchange/demand reaction: 96, 96
- Nucleotide interconversion: 36, 14
- Lipopolysaccharide biosynthesis: 30, 12
- Cell wall biosynthesis: 21, 15
- Folate metabolism: 20, 12
- Valine, leucine, and isoleucine metabolism: 19, 9
- Arginine and proline metabolism: 19, 13
- Citric acid cycle: 19, 16
- Ubiquinone and other terpenoid-quinone biosynthesis: 18, 0
- Peptide metabolism: 18, 3
- Glycolysis/gluconeogenesis: 16, 14
- Reactions with no subsystem: 16, 9
- Terpenoid backbone biosynthesis: 13, 6
- Methionine and cysteine metabolism: 11, 8
- Purine synthesis: 11, 12
- Glycine, serine, alanine, and threonine metabolism: 11, 11
- Histidine metabolism: 11, 9
- Phenylalanine metabolism: 11, 9
- Vitamin B12 metabolism: 10, 1
- Pyruvate metabolism: 10, 8
- CoA synthesis: 10, 6
- Vitamin B2 metabolism: 10, 7
- Pyrimidine synthesis: 9, 11
- Lysine metabolism: 9, 6
- Pentose phosphate pathway: 8, 11
- Alanine and aspartate metabolism: 8, 7
- Tryptophan metabolism: 8, 6
- Heme synthesis: 8, 7
- Urea cycle: 7, 2
- Thiamine metabolism: 7, 8
- Biotin metabolism: 7, 8
- NAD metabolism: 7, 5
- Vitamin B6 metabolism: 6, 5
- Glutathione metabolism: 6, 4
- Glutamate metabolism: 6, 5
- Aminosugar metabolism: 6, 7
- Unassigned: 4, 2
- Propanoate metabolism: 3, 3
- Tetrahydrobiopterin metabolism: 3, 3
- Cholesterol metabolism: 3, 2
- Tyrosine metabolism: 3, 4
- ROS detoxification: 3, 3
- Benzoate degradation: 2, 2
- Purine catabolism: 2, 2
- Fatty acid oxidation: 2, 3
- Nucleotide salvage pathway: 2, 2
- Fructose and mannose metabolism: 2, 2
- Nucleotide sugar metabolism: 2, 3
- Galactose metabolism: 2, 3
- tRNA Charging: 2, 2
- Sulfur metabolism: 2, 2
- Others: 2, 2
- Pentose and glucuronate interconversions: 1, 1
- Beta-alanine metabolism: 1, 0
- Aminobenzoate degradation: 1, 1
- Transport, extracellular: 1, 0
- Glyoxylate and dicarboxylate metabolism: 1, 1
- Starch and sucrose metabolism: 1, 1
- Miscellaneous: 1, 1
- Drug metabolism: 1, 0
- Pyrimidine catabolism: 1, 1
- Oxidative phosphorylation: 1, 1
- Selenoamino acid metabolism: 1, 1